S-adenosylmethioninamine biosynthesis in Helopsaltes ochotensis

Class: Amine and polyamine biosynthesis. Proteins placed by automatic annotation (unreviewed entries).

Sub-pathway: S-adenosylmethioninamine from S-adenosyl-L-methionine
Step 1 of 1: adenosylmethionine decarboxylase (EC 4.1.1.50). Genes: Amd1 (LOCOCH_R06741, A0A7L1RRA0)
  S-adenosyl-L-methionine + H(+) = S-adenosyl 3-(methylsulfanyl)propylamine + CO2 [RHEA:15981]
